Organism: Maribacter stanieri. Proteins placed by automatic annotation (unreviewed entries).

Sub-pathway: malonyl-CoA from acetyl-CoA
Step 1 of 1: biotin carboxylase (EC 6.3.4.14). Genes: SAMN04488010_0633 (A0A1I6HRB4)
  N(6)-biotinyl-L-lysyl-[protein] + hydrogencarbonate + ATP = N(6)-carboxybiotinyl-L-lysyl-[protein] + ADP + phosphate + H(+) [RHEA:13501]
Step 1 of 1: acetyl-CoA carboxytransferase (EC 2.1.3.15). Genes: accA (SAMN04488010_2088, A0A1I6IQ91), accD (SAMN04488010_3614, A0A1I6KDX8)
  N(6)-carboxybiotinyl-L-lysyl-[protein] + acetyl-CoA = N(6)-biotinyl-L-lysyl-[protein] + malonyl-CoA [RHEA:54728]

Pathway: malonyl-CoA biosynthesis (lipid metabolism) in Maribacter stanieri.
